MapMan bin: Cell cycle organisation > mitosis and meiosis > meiotic recombination > meiotic initiation > regulatory protein (DYAD/SWI1)
Species: Carpinus fangiana
Database: MapMan bin assignment (PLAZA 5.0)
Identifier: 13.3.5.1.2
Parent bin: Cell cycle organisation > mitosis and meiosis > meiotic recombination > meiotic initiation

Genes assigned to this bin (2):
- Cfa008177
- Cfa020913
